Entner-Doudoroff pathway in Pseudogulbenkiania subflava DSM 22618

Class: Carbohydrate metabolism. Proteins placed by automatic annotation (unreviewed entries).

Member: phosphogluconate dehydratase (EC 4.2.1.12). Genes: edd (SAMN02745746_00211, A0A1Y6BAC0)
  6-phospho-D-gluconate = 2-dehydro-3-deoxy-6-phospho-D-gluconate + H2O [RHEA:17277]
